MapMan bin: Protein homeostasis > ubiquitin-proteasome system > ubiquitin-fold protein conjugation > Cullin-based ubiquitylation complexes > SKP1-CUL1-FBX (SCF) E3 ubiquitin ligase complexes > adaptor protein exchange factor (CAND1)
Species: Physcomitrium patens
Database: MapMan bin assignment (MapMan store resource 542)
Identifier: 19.2.2.8.1.5
Parent bin: Protein homeostasis > ubiquitin-proteasome system > ubiquitin-fold protein conjugation > Cullin-based ubiquitylation complexes > SKP1-CUL1-FBX (SCF) E3 ubiquitin ligase complexes

Genes assigned to this bin (2):
- pp3c4_6460v3.1
- pp3c8_3260v3.1
